Organism: [Brevibacterium] flavum. Proteins placed by automatic annotation (unreviewed entries).

Sub-pathway: D-fructose 6-phosphate from N-acetylneuraminate
Step 3 of 5: N-acylglucosamine-6-phosphate 2-epimerase (EC 5.1.3.9). Genes: YH66_13340 (A0A0F6Z997)
  an N-acyl-D-glucosamine 6-phosphate = an N-acyl-D-mannosamine 6-phosphate [RHEA:23932]

Pathway: N-acetylneuraminate degradation (amino-sugar metabolism) in [Brevibacterium] flavum.
